Fatty Acid Degradation in Psychroflexus sediminis DSM 19803
Subsystem of EMBL GEMs Psychroflexus sediminis DSM 19803, a genome-scale metabolic model of Psychroflexus sediminis DSM 19803. It holds 3 reactions and 4 genes.
The model file names no subsystems; reactions are grouped by the subsystem or pathway that their identifiers have in BiGG, VMH, KEGG or MetaCyc, so a group may be only a fragment of its pathway.

- Crotonoyl-CoA + H+ + NADH → Butanoyl-CoA + NAD+ in the cytosol. Acyl-CoA dehydrogenase (butanoyl-CoA) (EC 1.3.99.2), encoded by WP_093365382.1 or WP_093367595.1 or WP_093369819.1.
- H+ + Trans-Hex-2-enoyl-CoA + NADH → Hexanoyl-CoA (n-C6:0CoA) + NAD+ in the cytosol. Acyl-CoA dehydrogenase (hexanoyl-CoA) (EC 1.3.1.44), encoded by WP_093365382.1 or WP_093367595.1.
- ATP + CoA + Tetradecanoate (n-C14:0) → AMP + Diphosphate + Tetradecanoyl-CoA (n-C14:0CoA) in the cytosol. Fatty acid  CoA ligase  tetradecanoate, encoded by WP_093367004.1.

Genes: WP_093365382.1, WP_093367595.1, WP_093369819.1, WP_093367004.1